Organism: Glycine max
Source: MapMan bin assignment (PLAZA 5.0)

Genes assigned to this bin (8):
LOC100780191 LOC100792991 LOC100810165 LOC100797574 LOC100781419 LOC100776279 LOC100783696 LOC100794774

MapMan bin: Phytohormone action > cytokinin > transport > cytokinin transporter (ABCG14)
Identifier: 11.4.4.1
Parent bin: Phytohormone action > cytokinin > transport
